A KEGG organism pathway
Organism: Salvelinus sp. IW2-2015 (Arctic char) (Eukaryotes > Animals > Fishes > other Teleostei)
Projected from a reference pathway through KEGG orthologs, so not all of it need apply to this organism.

Interactions and regulation (reference wiring, genes placed by orthology):
  Key: -> activation, -| inhibition, => induced expression, =| repressed expression, --- binding, -+- dissociation, ..> indirect effect, -/- lost interaction, ... state change.
  tgfb2 group (tgfb2, tgfb5, 111950026 [TGFB1], 111964258 [TGFB1], 112070992 [TGFB1], 111967092 [TGFB2], 112081109 [TGFB2], 112075180 [TGFB3], 112078945 [TGFB3]) -> tgfbr1b group (tgfbr1b, tgfbr2l, 111957296 [TGFBR1], 111979509 [TGFBR1], 111955151 [TGFBR2], 111956220 [TGFBR2], 111977561 [TGFBR2])
  ADP -> 111952830 [STK11] group (111952830 [STK11], 111956885 [STK11], 111975623 [STK11], 111979148 [STK11])
  111952830 [STK11] group -> prkaa2 group (prkaa2, prkab1a, 111961799 [PRKAA], 111963854 [PRKAA], 111976168 [PRKAA], 111956349 [PRKAB], 111975033 [PRKAB], 111979520 [PRKAB], 111953278 [PRKAG], 111953401 [PRKAG], 111957022 [PRKAG], 111966758 [PRKAG], 111970087 [PRKAG], 111979452 [PRKAG], 112067743 [PRKAG], 112079032 [PRKAG]); foxo1 group (foxo1, foxo3b, foxo4, 111962019 [FOXO1], 112071347 [FOXO1], 111963550 [FOXO3], 111963551 [FOXO3], 111968441 [FOXO3], 112073683 [FOXO3], 112077841 [FOXO3], 111967473 [FOXO4], 111958529 [FOXO6], 111965218 [FOXO6]) (phosphorylation)
  prkaa2 group -> foxo1 group (phosphorylation)
  AMP -> 111952830 [STK11] group
  mapk10 group (mapk10, 111951896 [JNK], 111961224 [JNK], 111964417 [JNK], 111965385 [JNK], 111967720 [JNK], 111978139 [JNK], 111978569 [JNK]) -> foxo1 group (phosphorylation)
  stk4 -> foxo1 group (phosphorylation)
  nlk2 group (nlk2, nlk1, 111971251 [NLK], 112074031 [NLK]) -| foxo1 group (phosphorylation)
  111951443 [IGF1]/111982846 [IGF1] -> igf1r/111952526 [IGF1R]
  igf1r/111952526 [IGF1R] -> irs1 group (irs1, irs4b, 111950155 [IRS1], 111953930 [IRS1], si:ch73-335l21.1, 111980351 [IRS1], 111953604 [IRS2], 111959252 [IRS2], 111964378 [IRS2], 111971054 [IRS2], 111979234 [IRS2], 112072034 [IRS2])
  irs1 group -> pik3cd group (pik3cd, pik3ca, pik3r1, pik3r3b, 111949408 [PIK3CA_B_D], 111956562 [PIK3CA_B_D], 111960775 [PIK3CA_B_D], 111952984 [PIK3R1_2_3], 111956658 [PIK3R1_2_3], 111974525 [PIK3R1_2_3], 111976090 [PIK3R1_2_3], 111979394 [PIK3R1_2_3], 111979489 [PIK3R1_2_3])
  pik3cd group -> Phosphatidylinositol-3,4,5-trisphosphate
  Phosphatidylinositol-3,4,5-trisphosphate -> pdpk1a group (pdpk1a, 111976661 [PDPK1], 111977529 [PDPK1], 112067753 [PDPK1])
  pdpk1a group -> ikbkb group (ikbkb, 111967645 [IKBKA], 111978057 [IKBKA], 111978258 [IKBKA]); akt3a group (akt3a, akt2, 111950092 [AKT], 111954329 [AKT], 111958430 [AKT], 111963228 [AKT], 111964418 [AKT], 111968784 [AKT], 111972741 [AKT], 111982431 [AKT], 112068897 [AKT]); sgk2a group (sgk2a, sgk3, 111955269 [SGK1], 111955417 [SGK1], 111966264 [SGK2], 111969828 [SGK2], 111973272 [SGK3]) (phosphorylation)
  sgk2a group -| foxo1 group (phosphorylation)
  akt3a group -> ikbkb group (phosphorylation)
  akt3a group -| foxo1 group (phosphorylation)
  ikbkb group -| foxo1 group (phosphorylation)
  ikbkb group -| ptenb group (ptenb, 111951781 [PTEN], 111967778 [PTEN], 111978075 [PTEN])
  ptenb group -| Phosphatidylinositol-3,4,5-trisphosphate (dephosphorylation)
  111950763 [INS]/111967220 [INS]/111981304 [INS] -> insra/111956472 [INSR]
  insra/111956472 [INSR] -> irs1 group
  setd7 -| foxo1 group (methylation)
  foxo1 group => ccnb3 group (ccnb3, 111961639 [CCNB1], 111963995 [CCNB1], 111969305 [CCNB1], 111969379 [CCNB2], 112073542 [CCNB2]); ccnd2a group (ccnd2a, 111952420 [CCND1], 111969292 [CCND1], 111974408 [CCND1], 112070040 [CCND1], 111949419 [CCND2], 111951371 [CCND2], 111962629 [CCND2], 112073327 [CCND2]); 111957708 [CCNG2] group (111957708 [CCNG2], 111973951 [CCNG2], 112071199 [CCNG2], 112071979 [CCNG2]); cdkn2; cdkn2d/112080294 [CDKN2D]; cdkn1a group (cdkn1a, 111950565 [CDKN1A], 111951467 [CDKN1A], 111970063 [CDKN1A]); rbl2/111952410 [RBL2]; plk2b group (plk2b, plk3, plk4, 111974994 [PLK2], 112080852 [PLK2], 111956832 [PLK3], 111963319 [PLK4]); gadd45ga group (gadd45ga, 111957285 [GADD45], 111957399 [GADD45], 111961105 [GADD45], 111961653 [GADD45], 111963641 [GADD45], 111963642 [GADD45], 111972372 [GADD45], 111975667 [GADD45], 111976109 [GADD45], 111978864 [GADD45], 112068596 [GADD45]); faslg/111957671 [TNFSF6]/111972008 [TNFSF6]; 111953838 [TNFSF10]/111972853 [TNFSF10]; bcl6aa/111957047 [BCL6]/111979584 [BCL6]; atg12; gabarapa group (gabarapa, gabarapl2, 111954890 [GABARAP], 111958903 [GABARAP], 111960323 [GABARAP], 112075337 [GABARAP]); cat/111960558 [katE]/111982414 [katE]; sod2; atm; pck1/pck2/111953319 [pckA]; g6pc1a.1 group (g6pc1a.1, g6pc3, g6pc2, 111967688 [G6PC], 111977591 [G6PC], 111977777 [G6PC], 112070087 [G6PC]); il7r/111961414 [IL7R]; klf2a group (klf2a, 111952910 [KLF2], 111979274 [KLF2], 112068989 [KLF2]); s1pr1/111975789 [S1PR1]; rag1/rag2; fbxo25
  L-Glutamate -> 111954626 [GRM1] group (111954626 [GRM1], 111963537 [GRM1], 111963544 [GRM1], 111972819 [GRM1])
  112068887 [IL6] -> stat3/111980873 [STAT3] (indirect effect)
  stat3/111980873 [STAT3] -> foxo1 group
  112073524 [IL10] -> stat3/111980873 [STAT3] (indirect effect)
  111977980 [CSNK1E] group (111977980 [CSNK1E], 111980707 [CSNK1E], 111981127 [CSNK1E], 112069515 [CSNK1E]) -> foxo1 group (phosphorylation)
  mapk12a group (mapk12a, mapk13, mapk14a, 111949493 [P38], 111949504 [P38], 111951416 [P38], 111951418 [P38], 111962512 [P38], 111966845 [P38], 111966852 [P38], 111969695 [P38], 111970954 [P38], 111976670 [P38]) -> foxo1 group (phosphorylation)
  cdk2/111965495 [CDK2] -| foxo1 group (phosphorylation)
  prmt1/111971484 [PRMT1] -> foxo1 group (methylation)
  egf -> 111953517 [EGFR] group (111953517 [EGFR], 111956947 [EGFR], 111972787 [EGFR], 111979429 [EGFR])
  111953517 [EGFR] group -> 111980424 [GRB2] group (111980424 [GRB2], 111980548 [GRB2], 112067730 [GRB2], 112067754 [GRB2])
  111980424 [GRB2] group -> sos2 group (sos2, 111957031 [SOS], 112074558 [SOS], 112080716 [SOS])
  sos2 group -> kras group (kras, 111952380 [HRAS], 111962576 [HRAS], 111952297 [KRAS], zgc:55558)
  kras group -> raf1a group (raf1a, araf, 111976869 [RAF1], 111957871 [ARAF])
  raf1a group -> map2k2b group (map2k2b, 111972098 [MAP2K2], 111975763 [MAP2K2], 111978999 [MAP2K2]) (phosphorylation)
  map2k2b group -> mapk3/111971459 [ERK] (phosphorylation)
  mapk3/111971459 [ERK] -| foxo1 group (phosphorylation)

Genes:
  111949408: LOW QUALITY PROTEIN: phosphatidylinositol 4,5-bisphosphate 3-kinase catalytic subunit beta isoform-like [K00922; EC 2.7.1.153]
  111956562: phosphatidylinositol 4,5-bisphosphate 3-kinase catalytic subunit alpha isoform [K00922; EC 2.7.1.153]
  111960775: LOW QUALITY PROTEIN: phosphatidylinositol 4,5-bisphosphate 3-kinase catalytic subunit beta isoform-like [K00922; EC 2.7.1.153]
  pik3cd (111966495): phosphatidylinositol 4,5-bisphosphate 3-kinase catalytic subunit delta isoform isoform X1 [K00922; EC 2.7.1.153]
  pik3ca (111975375): phosphatidylinositol 4,5-bisphosphate 3-kinase catalytic subunit alpha isoform [K00922; EC 2.7.1.153]
  111967688: glucose-6-phosphatase [K01084; EC 3.1.3.9]
  g6pc1a.1 (111967689): glucose-6-phosphatase [K01084; EC 3.1.3.9]
  g6pc3 (111967986): glucose-6-phosphatase 3 [K01084; EC 3.1.3.9]
  g6pc2 (111974825): glucose-6-phosphatase 2 isoform X1 [K01084; EC 3.1.3.9]
  111977591: glucose-6-phosphatase-like [K01084; EC 3.1.3.9]
  111977777: glucose-6-phosphatase [K01084; EC 3.1.3.9]
  112070087: glucose-6-phosphatase-like [K01084; EC 3.1.3.9]
  111951781: phosphatidylinositol 3,4,5-trisphosphate 3-phosphatase and dual-specificity protein phosphatase PTEN isoform X1 [K01110; EC 3.1.3.16, 3.1.3.48, 3.1.3.67]
  111967778: phosphatidylinositol 3,4,5-trisphosphate 3-phosphatase and dual-specificity protein phosphatase PTEN isoform X1 [K01110; EC 3.1.3.16, 3.1.3.48, 3.1.3.67]
  111978075: phosphatidylinositol 3,4,5-trisphosphate 3-phosphatase and dual-specificity protein phosphatase PTEN isoform X1 [K01110; EC 3.1.3.16, 3.1.3.48, 3.1.3.67]
  ptenb (111978672): LOW QUALITY PROTEIN: phosphatidylinositol 3,4,5-trisphosphate 3-phosphatase and dual-specificity protein phosphatase PTEN isoform X1 [K01110; EC 3.1.3.16, 3.1.3.48, 3.1.3.67]
  111953319: phosphoenolpyruvate carboxykinase, cytosolic [GTP] isoform X1 [K01596; EC 4.1.1.32]
  pck1 (111961621): phosphoenolpyruvate carboxykinase, cytosolic [GTP] [K01596; EC 4.1.1.32]
  pck2 (111972759): phosphoenolpyruvate carboxykinase [GTP], mitochondrial [K01596; EC 4.1.1.32]
  111965495: cyclin-dependent kinase 2 [K02206; EC 2.7.11.22]
  cdk2 (111970205): cyclin-dependent kinase 2 [K02206; EC 2.7.11.22]
  111952984: phosphoinositide-3-kinase regulatory subunit alpha/beta/delta [K02649]
  111956658: phosphoinositide-3-kinase regulatory subunit alpha/beta/delta [K02649]
  pik3r1 (111961727): phosphatidylinositol 3-kinase regulatory subunit alpha isoform X1 [K02649]
  pik3r3b (111971393): phosphatidylinositol 3-kinase regulatory subunit gamma [K02649]
  111974525: phosphoinositide-3-kinase regulatory subunit alpha/beta/delta [K02649]
  111976090: phosphoinositide-3-kinase regulatory subunit alpha/beta/delta [K02649]
  111979394: phosphoinositide-3-kinase regulatory subunit alpha/beta/delta [K02649]
  111979489: phosphoinositide-3-kinase regulatory subunit alpha/beta/delta [K02649]
  111952380: GTPase HRas [K02833]
  111962576: GTPase HRas [K02833]
  111957031: son of sevenless [K03099]
  sos2 (112069263): son of sevenless [K03099]
  112074558: son of sevenless [K03099]
  112080716: son of sevenless [K03099]
  111960558: catalase [K03781; EC 1.11.1.6]
  cat (111962004): catalase isoform X1 [K03781; EC 1.11.1.6]
  111982414: catalase [K03781; EC 1.11.1.6]
  skp2 (111961421): S-phase kinase-associated protein 2-like isoform X1 [K03875]
  skp2 (111981396): S-phase kinase-associated protein 2 isoform X1 [K03875]
  s1pr1 (111952900): sphingosine 1-phosphate receptor 1 [K04288]
  111975789: sphingosine 1-phosphate receptor 1 [K04288]
  egf (111968192): LOW QUALITY PROTEIN: pro-epidermal growth factor [K04357]
  111953517: melanoma receptor tyrosine-protein kinase [K04361; EC 2.7.10.1]
  111956947: epidermal growth factor receptor-like isoform X1 [K04361; EC 2.7.10.1]
  111972787: melanoma receptor tyrosine-protein kinase [K04361; EC 2.7.10.1]
  111979429: epidermal growth factor receptor [K04361; EC 2.7.10.1]
  111980424: growth factor receptor-bound protein 2 [K04364]
  111980548: growth factor receptor-bound protein 2 [K04364]
  112067730: growth factor receptor-bound protein 2 [K04364]
  112067754: growth factor receptor-bound protein 2 [K04364]
  raf1a (111966206): RAF proto-oncogene serine/threonine-protein kinase isoform X1 [K04366; EC 2.7.11.1]
  111976869: RAF proto-oncogene serine/threonine-protein kinase [K04366; EC 2.7.11.1]
  map2k2b (111956577): dual specificity mitogen-activated protein kinase kinase 2 [K04369; EC 2.7.12.2]
  111972098: dual specificity mitogen-activated protein kinase kinase 2 [K04369; EC 2.7.12.2]
  111975763: dual specificity mitogen-activated protein kinase kinase 2 [K04369; EC 2.7.12.2]
  111978999: dual specificity mitogen-activated protein kinase kinase 2-like [K04369; EC 2.7.12.2]
  111971459: LOW QUALITY PROTEIN: mitogen-activated protein kinase 1-like [K04371; EC 2.7.11.24]
  mapk3 (111982013): mitogen-activated protein kinase 1 [K04371; EC 2.7.11.24]
  111955151: TGF-beta receptor type-2 [K04388; EC 2.7.11.30]
  111956220: TGF-beta receptor type-2-like [K04388; EC 2.7.11.30]
  111977561: TGF-beta receptor type-2-like [K04388; EC 2.7.11.30]
  tgfbr2l (112070624): TGF-beta receptor type-2-like [K04388; EC 2.7.11.30]
  111957671: tumor necrosis factor ligand superfamily member 6 [K04389]
  111972008: tumor necrosis factor ligand superfamily member 6 [K04389]
  faslg (111976015): tumor necrosis factor ligand superfamily member 6-like [K04389]
  111957285: growth arrest and DNA-damage-inducible protein [K04402]
  111957399: growth arrest and DNA-damage-inducible protein [K04402]
  111961105: growth arrest and DNA-damage-inducible protein [K04402]
  111961653: growth arrest and DNA-damage-inducible protein [K04402]
  111963641: growth arrest and DNA-damage-inducible protein [K04402]
  111963642: growth arrest and DNA-damage-inducible protein [K04402]
  111972372: growth arrest and DNA-damage-inducible protein [K04402]
  gadd45ga (111974769): growth arrest and DNA-damage-inducible protein [K04402]
  111975667: growth arrest and DNA-damage-inducible protein [K04402]
  111976109: growth arrest and DNA-damage-inducible protein [K04402]
  111978864: growth arrest and DNA-damage-inducible protein [K04402]
  112068596: growth arrest and DNA-damage-inducible protein [K04402]
  stk4 (111969651): serine/threonine-protein kinase 4 [K04411]
  111951896: mitogen-activated protein kinase 8 isoform X1 [K04440; EC 2.7.11.24]
  111961224: mitogen-activated protein kinase 10-like isoform X1 [K04440; EC 2.7.11.24]
  111964417: mitogen-activated protein kinase 9 [K04440; EC 2.7.11.24]
  111965385: mitogen-activated protein kinase 9 isoform X1 [K04440; EC 2.7.11.24]
  111967720: mitogen-activated protein kinase 8 isoform X1 [K04440; EC 2.7.11.24]
  111978139: mitogen-activated protein kinase 8 isoform X1 [K04440; EC 2.7.11.24]
  111978569: mitogen-activated protein kinase 8 isoform X1 [K04440; EC 2.7.11.24]
  mapk10 (111981403): mitogen-activated protein kinase 10 isoform X1 [K04440; EC 2.7.11.24]
  111949493: mitogen-activated protein kinase 12 [K04441; EC 2.7.11.24]
  111949504: mitogen-activated protein kinase 11-like isoform X1 [K04441; EC 2.7.11.24]
  111951416: mitogen-activated protein kinase 12 [K04441; EC 2.7.11.24]
  111951418: mitogen-activated protein kinase 11 [K04441; EC 2.7.11.24]
  mapk12a (111952389): mitogen-activated protein kinase 12 isoform X1 [K04441; EC 2.7.11.24]
  111962512: mitogen-activated protein kinase 12 [K04441; EC 2.7.11.24]
  mapk13 (111966361): mitogen-activated protein kinase 13 isoform X1 [K04441; EC 2.7.11.24]
  111966845: mitogen-activated protein kinase 14A isoform X1 [K04441; EC 2.7.11.24]
  111966852: mitogen-activated protein kinase 14A [K04441; EC 2.7.11.24]
  111969695: mitogen-activated protein kinase 14A-like [K04441; EC 2.7.11.24]
  111970954: mitogen-activated protein kinase 14A [K04441; EC 2.7.11.24]
  111976670: mitogen-activated protein kinase 12-like isoform X1 [K04441; EC 2.7.11.24]
  mapk14a (111976697): mitogen-activated protein kinase 14A isoform X1 [K04441; EC 2.7.11.24]
  111950092: RAC-beta serine/threonine-protein kinase [K04456; EC 2.7.11.1]
  111954329: RAC-alpha serine/threonine-protein kinase [K04456; EC 2.7.11.1]
  111958430: RAC-gamma serine/threonine-protein kinase-like [K04456; EC 2.7.11.1]
  111963228: RAC-alpha serine/threonine-protein kinase isoform X1 [K04456; EC 2.7.11.1]
  111964418: RAC-beta serine/threonine-protein kinase [K04456; EC 2.7.11.1]
  akt3a (111968260): RAC-gamma serine/threonine-protein kinase [K04456; EC 2.7.11.1]
  111968784: RAC-alpha serine/threonine-protein kinase [K04456; EC 2.7.11.1]
  111972741: RAC-alpha serine/threonine-protein kinase isoform X1 [K04456; EC 2.7.11.1]
  111982431: RAC-gamma serine/threonine-protein kinase [K04456; EC 2.7.11.1]
  akt2 (111982815): RAC-beta serine/threonine-protein kinase [K04456; EC 2.7.11.1]
  112068897: RAC-beta serine/threonine-protein kinase [K04456; EC 2.7.11.1]
  111967645: inhibitor of nuclear factor kappa-B kinase subunit alpha isoform X1 [K04467; EC 2.7.11.10]
  111978057: inhibitor of nuclear factor kappa-B kinase subunit alpha isoform X1 [K04467; EC 2.7.11.10]
  111978258: inhibitor of nuclear factor kappa-B kinase subunit alpha isoform X1 [K04467; EC 2.7.11.10]
  nlk2 (111960730): LOW QUALITY PROTEIN: serine/threonine-protein kinase NLK [K04468; EC 2.7.11.24]
  111971251: serine/threonine-protein kinase NLK2-like [K04468; EC 2.7.11.24]
  nlk1 (111980883): serine/threonine-protein kinase NLK2 [K04468; EC 2.7.11.24]
  112074031: serine/threonine-protein kinase NLK-like [K04468; EC 2.7.11.24]
  111968246: histone acetyltransferase p300 [K04498; EC 2.3.1.48]
  111977977: histone acetyltransferase p300 [K04498; EC 2.3.1.48]
  111981198: LOW QUALITY PROTEIN: histone acetyltransferase p300-like [K04498; EC 2.3.1.48]
  112071831: histone acetyltransferase p300-like isoform X1 [K04498; EC 2.3.1.48]
  112072992: histone acetyltransferase p300-like isoform X1 [K04498; EC 2.3.1.48]
  112075858: LOW QUALITY PROTEIN: CREB-binding protein-like [K04498; EC 2.3.1.48]
  112077015: LOW QUALITY PROTEIN: CREB-binding protein-like [K04498; EC 2.3.1.48]
  smad10a (111954979): mothers against decapentaplegic homolog 4 [K04501]
  111957685: mothers against decapentaplegic homolog 4 [K04501]
  smad4a (111961433): mothers against decapentaplegic homolog 4 [K04501]
  111980997: mothers against decapentaplegic homolog 4 [K04501]
  111952420: G1/S-specific cyclin-D1 [K04503]
  111969292: G1/S-specific cyclin-D1 [K04503]
  111974408: G1/S-specific cyclin-D1 [K04503]
  112070040: G1/S-specific cyclin-D1 [K04503]
  111950763: insulin [K04526]
  111967220: insulin [K04526]
  111981304: insulin [K04526]
  111956472: insulin receptor [K04527; EC 2.7.10.1]
  insra (111979632): insulin receptor [K04527; EC 2.7.10.1]
  sod2 (111954451): superoxide dismutase [Mn], mitochondrial [K04564; EC 1.15.1.1]
  111954626: metabotropic glutamate receptor 1-like isoform X1 [K04603]
  111963537: metabotropic glutamate receptor 1-like isoform X1 [K04603]
  111963544: metabotropic glutamate receptor 1-like isoform X1 [K04603]
  111972819: metabotropic glutamate receptor 1-like isoform X1 [K04603]
  tgfbr1b (111953601): TGF-beta receptor type-1 isoform X1 [K04674; EC 2.7.11.30]
  111957296: TGF-beta receptor type-1-like [K04674; EC 2.7.11.30]
  111979509: TGF-beta receptor type-1 isoform X1 [K04674; EC 2.7.11.30]
  cdkn2 (112078010): cyclin-dependent kinase inhibitor 2B [K04685]
  stat3 (111980764): signal transducer and activator of transcription 3 isoform X1 [K04692]
  111980873: signal transducer and activator of transcription 3 [K04692]
  111953838: tumor necrosis factor ligand superfamily member 10 [K04721]
  111972853: tumor necrosis factor ligand superfamily member 10 isoform X1 [K04721]
  atm (111958113): serine-protein kinase ATM isoform X1 [K04728; EC 2.7.11.1]
  111961414: interleukin-7 receptor subunit alpha-like isoform X1 [K05072]
  il7r (111982155): interleukin-7 receptor subunit alpha isoform X1 [K05072]
  111952526: insulin-like growth factor 1 receptor [K05087; EC 2.7.10.1]
  igf1r (111962390): insulin-like growth factor 1 receptor isoform X1 [K05087; EC 2.7.10.1]
  112068887: interleukin-6-like [K05405]
  112073524: LOW QUALITY PROTEIN: interleukin-10-like [K05443]
  111951443: insulin-like growth factor 1 [K05459]
  111982846: insulin-like growth factor 1 [K05459]
  111961639: G2/mitotic-specific cyclin-B1 [K05868]
  111963995: G2/mitotic-specific cyclin-B1 [K05868]
  111969305: G2/mitotic-specific cyclin-B1 [K05868]
  111976661: 3-phosphoinositide-dependent protein kinase 1 [K06276; EC 2.7.11.1]
  111977529: 3-phosphoinositide-dependent protein kinase 1 [K06276; EC 2.7.11.1]
  pdpk1a (111981817): 3-phosphoinositide-dependent protein kinase 1-like isoform X1 [K06276; EC 2.7.11.1]
  112067753: 3-phosphoinositide-dependent protein kinase 1-like isoform X1 [K06276; EC 2.7.11.1]
  cdkn2d (112076013): cyclin-dependent kinase inhibitor 2D [K06623]
  112080294: cyclin-dependent kinase inhibitor 2D [K06623]
  111950565: cyclin-dependent kinase inhibitor 1A [K06625]
  111951467: cyclin-dependent kinase inhibitor 1A [K06625]
  cdkn1a (111967172): cyclin-dependent kinase inhibitor 1A [K06625]
  111970063: cyclin-dependent kinase inhibitor 1A [K06625]
  mdm2 (112078930): E3 ubiquitin-protein ligase Mdm2 [K06643; EC 2.3.2.27]
  irs4b (111952012): insulin receptor substrate 2 [K07187]
  111953604: insulin receptor substrate 2 [K07187]
  111959252: insulin receptor substrate 2 [K07187]
  111964378: insulin receptor substrate 2 [K07187]
  111971054: insulin receptor substrate 2 [K07187]
  111979234: insulin receptor substrate 2 [K07187]
  112072034: insulin receptor substrate 2 [K07187]
  111954898: solute carrier family 2, facilitated glucose transporter member 4-like isoform X1 [K07191]
  111960221: solute carrier family 2, facilitated glucose transporter member 4 [K07191]
  111961799: 5'-AMP-activated protein kinase catalytic subunit alpha-1 [K07198; EC 2.7.11.31]
  111963854: 5'-AMP-activated protein kinase catalytic subunit alpha-1 [K07198; EC 2.7.11.31]
  prkaa2 (111972285): 5'-AMP-activated protein kinase catalytic subunit alpha-2 isoform X1 [K07198; EC 2.7.11.31]
  111976168: 5'-AMP-activated protein kinase catalytic subunit alpha-2-like isoform X1 [K07198; EC 2.7.11.31]
  111956349: 5'-AMP-activated protein kinase subunit beta-2 [K07199]
  prkab1a (111961538): 5'-AMP-activated protein kinase subunit beta-1 isoform X1 [K07199]
  111975033: 5'-AMP-activated protein kinase subunit beta-1 [K07199]
  111979520: 5'-AMP-activated protein kinase subunit beta-2 [K07199]
  111953278: 5'-AMP-activated protein kinase subunit gamma-1 isoform X1 [K07200]
  111953401: 5'-AMP-activated protein kinase subunit gamma-1 isoform X1 [K07200]
  111957022: 5'-AMP-activated protein kinase subunit gamma-1-like isoform X1 [K07200]
  111966758: LOW QUALITY PROTEIN: 5'-AMP-activated protein kinase subunit gamma-1 [K07200]
  111970087: 5'-AMP-activated protein kinase subunit gamma-1 [K07200]
  111979452: 5'-AMP-activated protein kinase subunit gamma-2 isoform X1 [K07200]
  112067743: 5'-AMP-activated protein kinase subunit gamma-1-like [K07200]
  112079032: LOW QUALITY PROTEIN: 5'-AMP-activated protein kinase subunit gamma-1-like [K07200]
  foxo1 (111951028): forkhead box protein O1 [K07201]
  111962019: forkhead box protein O1-A-like [K07201]
  112071347: forkhead box protein O1-A-like [K07201]
  ikbkb (111958214): LOW QUALITY PROTEIN: inhibitor of nuclear factor kappa-B kinase subunit beta-like [K07209; EC 2.7.11.10]
  111952830: serine/threonine-protein kinase STK11 isoform X1 [K07298; EC 2.7.11.1]
  111956885: serine/threonine-protein kinase STK11 [K07298; EC 2.7.11.1]
  111975623: serine/threonine-protein kinase STK11 [K07298; EC 2.7.11.1]
  111979148: serine/threonine-protein kinase STK11 [K07298; EC 2.7.11.1]
  111952297: GTPase KRas [K07827]
  kras (111962485): GTPase KRas [K07827]
  zgc:55558 (112076192): GTPase KRas [K07827]
  atg12 (111964835): ubiquitin-like protein ATG12 [K08336]
  gabarapa (111950885): gamma-aminobutyric acid receptor-associated protein [K08341]
  gabarapl2 (111953112): gamma-aminobutyric acid receptor-associated protein-like 2 [K08341]
  111954890: gamma-aminobutyric acid receptor-associated protein [K08341]
  111958903: gamma-aminobutyric acid receptor-associated protein-like 1 [K08341]
  111960323: gamma-aminobutyric acid receptor-associated protein [K08341]
  112075337: gamma-aminobutyric acid receptor-associated protein-like 1 [K08341]
  111957871: serine/threonine-protein kinase A-Raf isoform X1 [K08845; EC 2.7.11.1]
  araf (111973909): serine/threonine-protein kinase A-Raf [K08845; EC 2.7.11.1]
  plk2b (111958003): serine/threonine-protein kinase PLK2 [K08861; EC 2.7.11.21]
  111974994: serine/threonine-protein kinase PLK2 [K08861; EC 2.7.11.21]
  112080852: serine/threonine-protein kinase PLK2-like [K08861; EC 2.7.11.21]
  111956832: serine/threonine-protein kinase PLK3 [K08862; EC 2.7.11.21]
  plk3 (111956843): serine/threonine-protein kinase PLK3 [K08862; EC 2.7.11.21]
  111963319: serine/threonine-protein kinase PLK4-like isoform X1 [K08863; EC 2.7.11.21]
  plk4 (111968684): serine/threonine-protein kinase PLK4-like isoform X1 [K08863; EC 2.7.11.21]
  111977980: casein kinase I-like [K08960; EC 2.7.11.1]
  111980707: casein kinase I [K08960; EC 2.7.11.1]
  111981127: casein kinase I [K08960; EC 2.7.11.1]
  112069515: casein kinase I-like [K08960; EC 2.7.11.1]
  111952008: forkhead box protein G1-like [K09385]
  foxg1c (111960675): forkhead box protein G1-like [K09385]
  111963452: forkhead box protein G1-like [K09385]
  foxg1a (111968529): forkhead box protein G1 [K09385]
  111978798: forkhead box protein G1-like [K09385]
  111982705: forkhead box protein G1-like [K09385]
  111963550: forkhead box protein O3 isoform X1 [K09408]
  111963551: forkhead box protein O3-like [K09408]
  111968441: forkhead box protein O3 isoform X1 [K09408]
  foxo3b (112069925): forkhead box protein O3-like [K09408]
  112073683: forkhead box protein O1-A-like [K09408]
  112077841: forkhead box protein O3-like [K09408]
  111957708: cyclin G2 [K10146]
  111973951: cyclin G2 [K10146]
  112071199: cyclin G2 [K10146]
  112071979: cyclin G2 [K10146]
  111949419: G1/S-specific cyclin-D2 [K10151]
  111951371: G1/S-specific cyclin-D2 [K10151]
  ccnd2a (111953098): G1/S-specific cyclin-D2 [K10151]
  111962629: G1/S-specific cyclin-D2 [K10151]
  112073327: G1/S-specific cyclin-D2 [K10151]
  fbxo25 (111972717): F-box only protein 25 [K10305]
  rag1 (111962443): V(D)J recombination-activating protein 1 [K10628; EC 2.3.2.27]
  rag2 (111962441): recombination-activating protein 2 [K10988]
  111951852: NAD-dependent protein deacetylase sirtuin-1 [K11411; EC 2.3.1.286]
  111978286: NAD-dependent protein deacetylase sirtuin-1 isoform X1 [K11411; EC 2.3.1.286]
  setd7 (111965713): histone-lysine N-methyltransferase SETD7 isoform X1 [K11431; EC 2.1.1.364]
  111971484: protein arginine N-methyltransferase 1 isoform X1 [K11434; EC 2.1.1.319]
  prmt1 (111981246): protein arginine N-methyltransferase 1 isoform X1 [K11434; EC 2.1.1.319]
  foxo4 (111965702): forkhead box protein O4 [K12358]
  111967473: forkhead box protein O4 [K12358]
  111955269: serine/threonine-protein kinase Sgk1 isoform X1 [K13302; EC 2.7.11.1]
  111955417: serine/threonine-protein kinase Sgk1-like [K13302; EC 2.7.11.1]
  111966264: serine/threonine-protein kinase Sgk2 isoform X1 [K13303; EC 2.7.11.1]
  111969828: serine/threonine-protein kinase Sgk2 isoform X1 [K13303; EC 2.7.11.1]
  sgk2a (111977131): serine/threonine-protein kinase Sgk2 [K13303; EC 2.7.11.1]
  sgk3 (111953160): serine/threonine-protein kinase Sgk3 [K13304; EC 2.7.11.1]
  111973272: serine/threonine-protein kinase Sgk3 [K13304; EC 2.7.11.1]
  111950026: transforming growth factor beta-1-like [K13375]
  111964258: transforming growth factor beta-1 isoform X1 [K13375]
  112070992: transforming growth factor beta-1-like [K13375]
  tgfb2 (111965309): transforming growth factor beta-2 [K13376]
  tgfb5 (111965954): transforming growth factor beta-2 [K13376]
  111967092: transforming growth factor beta-2-like [K13376]
  112081109: transforming growth factor beta-2-like [K13376]
  112075180: transforming growth factor beta-3-like isoform X1 [K13377]
  112078945: transforming growth factor beta-3-like [K13377]
  111957047: B-cell lymphoma 6 protein [K15618]
  111979584: B-cell lymphoma 6 protein isoform X1 [K15618]
  bcl6aa (112071377): LOW QUALITY PROTEIN: B-cell lymphoma 6 protein-like [K15618]
  111950155: insulin receptor substrate 1 [K16172]
  111953930: insulin receptor substrate 1 [K16172]
  si:ch73-335l21.1 (111960107): insulin receptor substrate 1 [K16172]
  irs1 (111960647): insulin receptor substrate 1 isoform X1 [K16172]
  111980351: insulin receptor substrate 1 [K16172]
  111952410: retinoblastoma-like protein 2 isoform X1 [K16332]
  rbl2 (111962695): retinoblastoma-like protein 2 [K16332]
  111952910: Krueppel-like factor 2 [K17845]
  klf2a (111975875): Krueppel-like factor 2 [K17845]
  111979274: Krueppel-like factor 2 [K17845]
  112068989: Krueppel-like factor 2 [K17845]
  111958529: forkhead box protein O3-like [K17847]
  111965218: forkhead box protein O3-like [K17847]
  111969379: G2/mitotic-specific cyclin-B2 [K21770]
  112073542: G2/mitotic-specific cyclin-B2 [K21770]
  ccnb3 (111964367): G2/mitotic-specific cyclin-B3 [K21771]

This pathway is FoxO signaling pathway - Salvelinus sp. IW2-2015 (Arctic char).
KEGG pathway salp04068
Class: Environmental Information Processing > Signal transduction
